# RNA processing > organelle machinery > RNA modification > C-to-U RNA editing > PPR-type RNA editing factor activities > RNA editing factor (OTP82)

Organism: Beta vulgaris subsp. vulgaris
Source: MapMan bin assignment (MapMan store resource 534)

Genes assigned to this bin (1):
- bv8_194980_twac

Identifier: 16.6.2.2.4.52
Parent bin: RNA processing > organelle machinery > RNA modification > C-to-U RNA editing > PPR-type RNA editing factor activities
